One subsystem of EMBL GEMs Allofustis seminis DSM 15817, a genome-scale metabolic model of Allofustis seminis DSM 15817: 4 reactions and 3 genes.
The model file names no subsystems; reactions are grouped by the subsystem or pathway that their identifiers have in BiGG, VMH, KEGG or MetaCyc, so a group may be only a fragment of its pathway.

reaction | equation | compartment | EC | gene rule | PMID
Hydroxyacylglutathione hydrolase | H2O + (R)-S-Lactoylglutathione -> Reduced glutathione + H+ + D-Lactate | cytosol | 3.1.2.6 | WP_018658954.1 | -
Lacaldehyde reductase (R-propane-1,2-diol forming) | H+ + D-Lactaldehyde + Nicotinamide adenine dinucleotide - reduced <-> (R)-Propane-1,2-diol + Nicotinamide adenine dinucleotide | cytosol | 1.1.1.77 | - | -
Methylglyoxal synthase | Dihydroxyacetone phosphate -> Methylglyoxal + Phosphate | cytosol | 4.2.3.3 | WP_018659833.1 (can also be spontaneous) | -
Aldose reductase (methylglyoxal) | H+ + Methylglyoxal + Nicotinamide adenine dinucleotide phosphate - reduced -> Acetol + Nicotinamide adenine dinucleotide phosphate | cytosol | 1.1.1.- | WP_018658731.1 | -

Genes: WP_018658731.1, WP_018658954.1, WP_018659833.1

Subsystem: Methylglyoxal Metabolism